MapMan bin: Amino acid metabolism > aspartate group amino acid biosynthesis > aspartate-derived amino acids > isoleucine > valine/leucine/isoleucine aminotransferase
Species: Lotus japonicus
Database: MapMan bin assignment (MapMan store resource 543)
Identifier: 4.2.2.8.6
Parent bin: Amino acid metabolism > aspartate group amino acid biosynthesis > aspartate-derived amino acids > isoleucine

Genes assigned to this bin (4):
- lotjagi1g1v0364300
- lotjagi1g1v0364500
- lotjagi2g1v0412400
- lotjagi4g1v0044400
